Organism: Streptococcus hyointestinalis. Proteins placed by automatic annotation (unreviewed entries).

Sub-pathway: L-glutamate 5-semialdehyde from L-glutamate
Step 1 of 2: glutamate 5-kinase (EC 2.7.2.11). Genes: proB (NCTC12224_00766, A0A380K580)
  L-glutamate + ATP = L-glutamyl 5-phosphate + ADP [RHEA:14877]
Step 2 of 2: glutamate-5-semialdehyde dehydrogenase (EC 1.2.1.41). Genes: proA (NCTC12224_00767, A0A380K6G4)
  L-glutamate 5-semialdehyde + phosphate + NADP(+) = L-glutamyl 5-phosphate + NADPH + H(+) [RHEA:19541]

Sub-pathway: L-proline from L-glutamate 5-semialdehyde
Step 1 of 1: pyrroline-5-carboxylate reductase (EC 1.5.1.2). Genes: proC (NCTC12224_00494, A0A380K4C0)
  L-proline + NAD(+) = (S)-1-pyrroline-5-carboxylate + NADH + 2 H(+) [RHEA:14105]
  L-proline + NADP(+) = (S)-1-pyrroline-5-carboxylate + NADPH + 2 H(+) [RHEA:14109]

Pathway: L-proline biosynthesis (amino-acid biosynthesis) in Streptococcus hyointestinalis.
